Fatty acid beta-oxidation in Struthio camelus australis

Class: Lipid metabolism. Proteins placed by automatic annotation (unreviewed entries).

Member: carnitine O-palmitoyltransferase (EC 2.3.1.21). Genes: N308_14415 (A0A093GZL2)
  (R)-carnitine + hexadecanoyl-CoA = O-hexadecanoyl-(R)-carnitine + CoA [RHEA:12661]
Member: carnitine O-palmitoyltransferase (EC 2.3.1.21); carnitine O-octanoyltransferase (EC 2.3.1.137). Genes: N308_14823 (A0A093K554)
  (R)-carnitine + hexadecanoyl-CoA = O-hexadecanoyl-(R)-carnitine + CoA [RHEA:12661]
  octanoyl-CoA + (R)-carnitine = O-octanoyl-(R)-carnitine + CoA [RHEA:17177]
  4,8-dimethylnonanoyl-CoA + (R)-carnitine = O-4,8-dimethylnonanoyl-(R)-carnitine + CoA [RHEA:44860]
  decanoyl-CoA + (R)-carnitine = O-decanoyl-(R)-carnitine + CoA [RHEA:44828]
  (R)-carnitine + octadecanoyl-CoA = O-octadecanoyl-(R)-carnitine + CoA [RHEA:44840]
  (R)-carnitine + (9Z)-octadecenoyl-CoA = O-(9Z)-octadecenoyl-(R)-carnitine + CoA [RHEA:44856]
  dodecanoyl-CoA + (R)-carnitine = O-dodecanoyl-R-carnitine + CoA [RHEA:40279]
  eicosanoyl-CoA + (R)-carnitine = O-eicosanoyl-(R)-carnitine + CoA [RHEA:44844]
  (5Z)-tetradecenoyl-CoA + (R)-carnitine = O-(5Z)-tetradecenoyl-(R)-carnitine + CoA [RHEA:44852]
  tetradecanoyl-CoA + (R)-carnitine = O-tetradecanoyl-(R)-carnitine + CoA [RHEA:44832]
  (9Z)-tetradecenoyl-CoA + (R)-carnitine = O-(9Z)-tetradecenoyl-(R)-carnitine + CoA [RHEA:44848]
Member. Genes: N308_04283 (A0A093HAA0)
  (3S)-hydroxyhexadecanoyl-CoA + NAD(+) = 3-oxohexadecanoyl-CoA + NADH + H(+) [RHEA:31159]
  (3S)-hydroxydecanoyl-CoA + NAD(+) = 3-oxodecanoyl-CoA + NADH + H(+) [RHEA:31187]
  (3S)-hydroxyhexadecanoyl-CoA = (2E)-hexadecenoyl-CoA + H2O [RHEA:31163]
Other members. Genes: N308_00631 (A0A093K7J8)
